EMBL GEMs Marinobacter lutaoensis T5054: Transport, extracellular
Organism: Marinobacter lutaoensis T5054
21 reactions and 21 genes.
The model file names no subsystems; reactions are grouped by the subsystem or pathway that their identifiers have in BiGG, VMH, KEGG or MetaCyc, so a group may be only a fragment of its pathway.

reaction | equation | compartment | EC | gene rule | PMID
Acetoacetate transport via proton symport | Acetoacetate [extracellular space] + H+ [extracellular space] ⇌ Acetoacetate [cytosol] + H+ [cytosol] | several | - | WP_076725772.1 | -
Acetaldehyde reversible transport | Acetaldehyde [extracellular space] ⇌ Acetaldehyde [cytosol] | several | - | none (spontaneous) | -
L alanine reversible transport via proton symport | L-Alanine [extracellular space] + H+ [extracellular space] ⇌ L-Alanine [cytosol] + H+ [cytosol] | several | - | WP_076725018.1 | -
Alanine-Sodium symporter | L-Alanine [extracellular space] + Sodium [extracellular space] → L-Alanine [cytosol] + Sodium [cytosol] | several | - | WP_076723351.1 | -
L arganine reversible transport via proton symport | L-Arginine [extracellular space] + H+ [extracellular space] → L-Arginine [cytosol] + H+ [cytosol] | several | - | WP_076723400.1 | -
Butyrate transport via proton symport, reversible | Butyrate (n-C4:0) [extracellular space] + H+ [extracellular space] ⇌ Butyrate (n-C4:0) [cytosol] + H+ [cytosol] | several | - | WP_076725772.1 | -
Benzoate transport (diffusion) | Benzoate [extracellular space] ⇌ Benzoate [cytosol] | several | - | none (spontaneous) | -
CO2 transporter via diffusion | CO2 [extracellular space] ⇌ CO2 [cytosol] | several | - | none (spontaneous) | -
H2O transport via diffusion | H2O [extracellular space] ⇌ H2O [cytosol] | several | - | none (spontaneous) | -
H2St | Hydrogen sulfide [extracellular space] ⇌ Hydrogen sulfide [cytosol] | several | - | none (spontaneous) | -
Potassium reversible transport  via proton symport | H+ [extracellular space] + Potassium [extracellular space] → H+ [cytosol] + Potassium [cytosol] | several | - | WP_076724156.1 or WP_076724592.1 or WP_076725023.1 | -
Sodium proton antiporter  HNA is 11 | Sodium [cytosol] + H+ [extracellular space] → H+ [cytosol] + Sodium [extracellular space] | several | - | WP_076723407.1 or WP_076724450.1 or WP_076724451.1 or WP_076724452.1 or WP_076724453.1 or WP_076724454.1 or WP_076724455.1 | -
Sodium proton antiporter (H:NA is 1.5) | 2 Sodium [cytosol] + 3 H+ [extracellular space] → 3 H+ [cytosol] + 2 Sodium [extracellular space] | several | - | WP_076723478.1 | -
Ammonia reversible transport | Ammonium [extracellular space] ⇌ Ammonium [cytosol] | several | - | WP_076725671.1 (can also be spontaneous) | -
O2 transport  diffusion | O2 [extracellular space] ⇌ O2 [cytosol] | several | - | none (spontaneous) | -
Phosphate reversible transport via symport | H+ [extracellular space] + Phosphate [extracellular space] ⇌ H+ [cytosol] + Phosphate [cytosol] | several | - | WP_076722802.1 or WP_076724976.1 | -
L proline reversible transport via proton symport | H+ [extracellular space] + L-Proline [extracellular space] ⇌ H+ [cytosol] + L-Proline [cytosol] | several | - | WP_076722748.1 | -
Na+/Proline-L symporter | Sodium [extracellular space] + L-Proline [extracellular space] → Sodium [cytosol] + L-Proline [cytosol] | several | - | WP_076722748.1 | -
Spermidine transport out via proton antiport | Spermidine [cytosol] + H+ [extracellular space] → H+ [cytosol] + Spermidine [extracellular space] | several | - | WP_076723175.1 | -
Uracil transport via facilated diffusion | Uracil [extracellular space] ⇌ Uracil [cytosol] | several | - | WP_076722639.1 | -
Xanthosine transport in via proton symport | H+ [extracellular space] + Xanthosine [extracellular space] ⇌ H+ [cytosol] + Xanthosine [cytosol] | several | - | - | -